A KEGG organism pathway
Organism: Kosakonia pseudosacchari (Prokaryotes > Bacteria > Enterobacteria > Kosakonia)
Projected from a reference pathway through KEGG orthologs, so not all of it need apply to this organism.

[Interactions and regulation (reference wiring, genes placed by orthology)]
* Cobamide coenzyme activates scpA.
* Cobamide coenzyme binds meaB.
* meaB binds scpA.

[Genes]
* metH (IP581_01295): methionine synthase [K00548; EC 2.1.1.13]
* scpA (IP581_05685): methylmalonyl-CoA mutase [K01847; EC 5.4.99.2]
* meaB (IP581_05690): GTPase [K07588; EC 3.6.5.-]

The pathway described above: Cobalamin transport and metabolism - Kosakonia pseudosacchari
KEGG pathway kpse04980
Class: Organismal Systems > Digestive system
